MapMan bin: Vesicle trafficking > post-Golgi trafficking > target membrane fusion > regulation
Species: Oryza sativa Kitaake
Database: MapMan bin assignment (PLAZA 5.0)
Identifier: 22.3.5.2
Parent bin: Vesicle trafficking > post-Golgi trafficking > target membrane fusion
Child terms with annotated genes: Vesicle trafficking > post-Golgi trafficking > target membrane fusion > regulation > regulatory protein (VPS45) (1); Vesicle trafficking > post-Golgi trafficking > target membrane fusion > regulation > tethering factor (TNO1) (1); Vesicle trafficking > post-Golgi trafficking > target membrane fusion > regulation > regulatory protein (TMS) (2); Vesicle trafficking > post-Golgi trafficking > target membrane fusion > regulation > regulatory ATPase (NSF/SEC18) (1); Vesicle trafficking > post-Golgi trafficking > target membrane fusion > regulation > regulatory protein (alpha-SNAP/SEC17) (1)

Vesicle trafficking > post-Golgi trafficking > target membrane fusion > regulation > regulatory protein (VPS45) (1):
OsKitaake02g152000

Vesicle trafficking > post-Golgi trafficking > target membrane fusion > regulation > tethering factor (TNO1) (1):
- OsKitaake02g233100

Vesicle trafficking > post-Golgi trafficking > target membrane fusion > regulation > regulatory protein (TMS) (2):
- OsKitaake04g227300
- OsKitaake07g284300

Vesicle trafficking > post-Golgi trafficking > target membrane fusion > regulation > regulatory ATPase (NSF/SEC18) (1):
OsKitaake05g229200

Vesicle trafficking > post-Golgi trafficking > target membrane fusion > regulation > regulatory protein (alpha-SNAP/SEC17) (1):
- OsKitaake08g100900
